EMBL GEMs Spirillospora albida NRRL B 3350: Pyruvate metabolism
Organism: Spirillospora albida NRRL B 3350
12 reactions and 13 genes.
The model file names no subsystems; reactions are grouped by the subsystem or pathway that their identifiers have in BiGG, VMH, KEGG or MetaCyc, so a group may be only a fragment of its pathway.

- Acetate + ATP ⇌ Acetyl phosphate + ADP in the cytosol. Acetate kinase (EC 2.7.2.15), encoded by WP_030165561.1.
- Acetate + ATP + CoA → Acetyl-CoA + AMP + Diphosphate in the cytosol. Acetyl-CoA synthetase (EC 6.2.1.1), encoded by WP_030165748.1 or WP_084219249.1.
- Acetaldehyde + CoA + NAD+ ⇌ Acetyl-CoA + H+ + NADH in the cytosol. Acetaldehyde dehydrogenase (acetylating) (EC 1.2.1.10), encoded by WP_030175310.1.
- Acetol + H+ + NADPH → (S)-Propane-1,2-diol + NADP+ in the cytosol. Aldose reductase (acetol), no gene assigned.
- L-Lactate ⇌ D-Lactate in the cytosol. Lactate racemase (EC 5.1.2.1), no gene assigned.
- Reduced glutathione + D-Lactaldehyde + NAD+ ⇌ H+ + (R)-S-Lactoylglutathione + NADH in the cytosol. D-Lactaldehyde NAD+ oxidoreductase (glutathione-formylating), encoded by WP_030164821.1.
- H+ + Oxaloacetate → CO2 + Pyruvate in the cytosol. Oxaloacetate decarboxylase (EC 4.1.1.3), encoded by WP_030166516.1.
- CoA + H+ + Pyruvate + Flavodoxin (oxidized) - obsolete → Acetyl-CoA + CO2 + Flavodoxin (reduced) - obsolete in the cytosol. Pyruvate flavodoxin oxidoreductase (EC 1.2.7.-, 1.2.7.1), encoded by WP_030144964.1 and WP_037558685.1.
- H+ + H2O + 1.5 O2 + Phosphate + Pyruvate → Acetyl phosphate + CO2 + 2 Hydrogen peroxide in the cytosol. Pyruvate Oxidase (2), encoded by WP_030167892.1.
- H+ + Pyruvate → Acetaldehyde + CO2 in the cytosol. Pyruvate decarboxylase (EC 4.1.1.1), encoded by WP_030175662.1.
- Acetaldehyde + H+ + NADH → Ethanol + NAD+ in the cytosol. Alcohol dehydrogenase  reverse rxn  acetaldehyde   ethanol (EC 1.1.1.71), encoded by WP_030164880.1 or WP_030168404.1 or WP_030174030.1.
- Ethanol + NAD+ ⇌ Acetaldehyde + H+ + NADH in the cytosol. Alcohol dehydrogenase (ethanol) (EC 1.1.1.71), encoded by WP_030164821.1 or WP_030164880.1 or WP_030168404.1 or WP_030174030.1.